Non-homologous end-joining - Oxyura jamaicensis (ruddy duck)
KEGG pathway oja03450
Organism: Oxyura jamaicensis (ruddy duck) (Eukaryotes > Animals > Birds > Anseriformes)
Derived from the reference map by orthology, which does not show that the pathway is active here.
Only part of this genome's gene assignments is listed here.
Class: Genetic Information Processing > Replication and repair

Genes:
- DNTT (118169250): DNA nucleotidylexotransferase [K00977; EC 2.7.7.31]
- POLL (118169188): DNA polymerase lambda [K03512; EC 2.7.7.7, 4.2.99.-]
- FEN1 (118167346): flap endonuclease-1 [K04799; EC 3.1.-.-]
- NHEJ1 (118169601): non-homologous end-joining factor 1 [K10980]
